S-adenosyl-L-methionine biosynthesis in Agromyces fucosus

Class: Amino-acid biosynthesis. Proteins placed by automatic annotation (unreviewed entries).

Sub-pathway: S-adenosyl-L-methionine from L-methionine
Step 1 of 1: methionine adenosyltransferase (EC 2.5.1.6). Genes: metK (ESP57_02495, A0A4Q2JVN4)
  L-methionine + ATP + H2O = S-adenosyl-L-methionine + phosphate + diphosphate [RHEA:21080]
